PlantSEED subsystem: Thiamin biosynthesis

Organism: Gossypium raimondii. PlantSEED functional roles with their genes and reactions; genes were assigned by protein similarity to curated Arabidopsis enzymes.

Hydroxymethylpyrimidine kinase (EC 2.7.1.49)
  genes: Gorai.013G038700.1
  ATP + Toxopyrimidine <=> ADP + H+ + 4-Amino-5-phosphomethyl-2-methylpyrimidine
Hydroxyethylthiazole kinase (EC 2.7.1.50)
  genes: Gorai.011G163000.1
  ATP + 4-Methyl-5--2-hydroxyethyl-thiazole <=> ADP + H+ + 4-Methyl-5--2-phosphoethyl-thiazole
Thiamin-phosphate pyrophosphorylase (EC 2.5.1.3)
  genes: Gorai.013G038700.1
  H+ + 4-Methyl-5--2-phosphoethyl-thiazole + 4-Amino-2-methyl-5-diphosphomethylpyrimidine <=> PPi + Thiamine phosphate
  ADP + 4-Amino-2-methyl-5-diphosphomethylpyrimidine => ATP + 4-Amino-5-phosphomethyl-2-methylpyrimidine
Thiamin pyrophosphokinase (EC 2.7.6.2)
  genes: Gorai.008G146400.1, Gorai.004G052600.1
  ATP + Thiamin <=> AMP + TPP
Hydroxymethylpyrimidine phosphate kinase ThiD (EC 2.7.4.7)
  genes: Gorai.013G038700.1
  ADP + 4-Amino-2-methyl-5-diphosphomethylpyrimidine => ATP + 4-Amino-5-phosphomethyl-2-methylpyrimidine
Hydroxymethylpyrimidine phosphate synthase ThiC (EC 4.1.99.17)
  genes: Gorai.003G124300.1
  S-Adenosyl-L-methionine + AIR => Formate + L-Methionine + 2 H+ + CO + 4-Amino-5-phosphomethyl-2-methylpyrimidine + 5'-Deoxyadenosine
Thiazole biosynthetic enzyme Thi4
  genes: Gorai.009G176400.1, Gorai.010G176000.1, Gorai.002G083700.1
  H2O + 2-carboxylate-4-methyl-5-beta-(ethyl adenosine 5-diphosphate) thiazole => CO2 + AMP + H+ + 4-Methyl-5--2-phosphoethyl-thiazole
  NAD + Glycine + L-Cysteine => 3 H2O + L-Alanine + Nicotinamide + 2-carboxylate-4-methyl-5-beta-(ethyl adenosine 5-diphosphate) thiazole

Class: Cofactors

MetaCyc pathways covered: 4-amino-2-methyl-5-diphosphomethylpyrimidine biosynthesis; thiamine diphosphate biosynthesis IV (eukaryotes); thiazole biosynthesis III (eukaryotes); hydroxymethylpyrimidine salvage